Cellular respiration > oxidative phosphorylation > NADH dehydrogenase complex > non-core modules > beta subcomplex > component NDUFB2
Davidia involucrata, MapMan bin assignment (PLAZA 5.0)

Identifier: 2.4.1.4.2.2
Parent bin: Cellular respiration > oxidative phosphorylation > NADH dehydrogenase complex > non-core modules > beta subcomplex

Genes assigned to this bin (2):
- Dinv31923
- Dinv39579
